# 8 > 3 > 1

Organism: Solanum tuberosum
Source: MapMan bin assignment (Mercator4 v7, UniTato)

8 > 3 > 1 > 1 (1):
Soltu.DM.07G003740

8 > 3 > 1 > 2 (2):
Soltu.DM.03G027730 Soltu.DM.06G026410

Identifier: 8.3.1
Parent bin: 8 > 3
Child terms with annotated genes: 8 > 3 > 1 > 1 (1); 8 > 3 > 1 > 2 (2)
